S-adenosylmethioninamine biosynthesis in Dickeya aquatica

Class: Amine and polyamine biosynthesis. Proteins placed by automatic annotation (unreviewed entries).

Sub-pathway: S-adenosylmethioninamine from S-adenosyl-L-methionine
Step 1 of 1: adenosylmethionine decarboxylase (EC 4.1.1.50). Genes: speD (DAQ1742_00992, A0A375A7S7)
  S-adenosyl-L-methionine + H(+) = S-adenosyl 3-(methylsulfanyl)propylamine + CO2 [RHEA:15981]
